Pathway: Nicotinate and nicotinamide metabolism - Georgenia phoenicis
KEGG pathway gpe00760
Organism: Georgenia phoenicis (Prokaryotes > Bacteria > Actinomycetota > Georgenia)
Genes are placed on KEGG's reference pathway by orthology. The organism may not use every step.
Only part of this genome's gene assignments is listed here.
Class: Metabolism > Metabolism of cofactors and vitamins

## Reactions
- Deamino-NAD+ => Nicotinate D-ribonucleotide. Deamino-NAD+ + H2O <=> AMP + Nicotinate D-ribonucleotide (R03004, EC 3.6.1.22). Catalysed by NAD+ diphosphatase: nudC (AA0005_14330).
- NAD+ => Nicotinamide D-ribonucleotide. NAD+ + H2O <=> AMP + Nicotinamide D-ribonucleotide (R00103, EC 3.6.1.22). Catalysed by NAD+ diphosphatase: nudC.
